Organism: Mus musculus
Source: Rat Genome Database disease ontology annotations
Evidence codes: ISO sequence orthology

Genes annotated directly (1):
- Card11 (caspase recruitment domain family, member 11): ISO from OMIM; ISO from ClinVar PMID:16199547

Disease: immunodeficiency 11A
A severe combined immunodeficiency characterized by defective intracellular signaling in T and B cells, increased numbers of transitional B cells, hypogammaglobulinemia, decreased numbers of regulatory T cells and defects in T-cell function that has material basis in homozygous or compound heterozygous mutation in the CARD11 gene on chromosome 7p22.2.
Identifier: DOID:0111957
Synonyms: CARD11 deficiency; CARD11 Immunodeficiency; IMD11; IMD11A; immunodeficiency 11; SCID due to CARD11 deficiency
Parent terms: is a autosomal recessive disease; is a severe combined immunodeficiency
